Phenylalanine, tyrosine and tryptophan biosynthesis in Lentilactobacillus kisonensis DSM 19906 = JCM 15041
Subsystem of Lactobacillus kisonensis DSM 19906 = JCM 15041 (Tjmoutinho/Lactobacillus), a genome-scale metabolic model of Lentilactobacillus kisonensis DSM 19906 = JCM 15041. It holds 13 reactions and 13 genes.
The model file names no subsystems; reactions are grouped by the subsystem or pathway that their identifiers have in BiGG, VMH, KEGG or MetaCyc, so a group may be only a fragment of its pathway.

1. Shikimate:NADP+ 3-oxidoreductase, EC 1.1.1.25, 1.1.1.282
   NADP + Shikimate <=> NADPH + H+ + 3-Dehydroshikimate  (cytosol)
   Genes: 1423766_._4_._peg_._2653

2. 5-O-(1-Carboxyvinyl)-3-phosphoshikimate phosphate-lyase (chorismate-forming), EC 4.2.3.5
   5-O--1-Carboxyvinyl-3-phosphoshikimate => Phosphate + Chorismate  (cytosol)
   Genes: 1423766_._4_._peg_._2658

3. Chorismate pyruvate-lyase (amino-accepting), EC 4.1.3.27
   L-Glutamine + Chorismate => Pyruvate + L-Glutamate + H+ + Anthranilate  (cytosol)
   Genes: 1423766_._4_._peg_._2138

4. N-(5-Phospho-D-ribosyl)anthranilate:pyrophosphate phosphoribosyl-transferase, EC 2.4.2.18
   Anthranilate + PRPP => PPi + H+ + N-5-phosphoribosyl-anthranilate  (cytosol)
   Genes: 1423766_._4_._peg_._2861

5. N-(5-Phospho-beta-D-ribosyl)anthranilate ketol-isomerase, EC 5.3.1.24
   N-5-phosphoribosyl-anthranilate <=> 1-(2-carboxyphenylamino)-1-deoxyribulose 5-phosphate  (cytosol)
   Genes: 1423766_._4_._peg_._2863

6. 1-(2-Carboxyphenylamino)-1-deoxy-D-ribulose-5-phosphate carboxy-lyase(cyclizing), EC 4.1.1.48
   H+ + 1-(2-carboxyphenylamino)-1-deoxyribulose 5-phosphate => H2O + CO2 + Indoleglycerol phosphate  (cytosol)
   Genes: 1423766_._4_._peg_._2862

7. (1S,2R)-1-C-(indol-3-yl)glycerol 3-phosphate D-glyceraldehyde-3-phosphate-lyase, EC 4.1.2.8, 4.2.1.20
   Indoleglycerol phosphate <=> Glyceraldehyde3-phosphate + indol  (cytosol)
   Genes: (1423766_._4_._peg_._2864 and 1423766_._4_._peg_._2865) or 1423766_._4_._peg_._666

8. L-serine hydro-lyase (adding indole; L-tryptophan-forming), EC 4.2.1.122, 4.2.1.20
   L-Serine + indol => H2O + L-Tryptophan  (cytosol)
   Genes: (1423766_._4_._peg_._2864 and 1423766_._4_._peg_._2865) or 1423766_._4_._peg_._666

9. chorismate pyruvate-lyase (amino-accepting; anthranilate-forming), EC 4.1.3.27
   NH3 + Chorismate => H2O + Pyruvate + H+ + Anthranilate  (cytosol)
   Genes: 1423766_._4_._peg_._2138

10. L-arogenate:2-oxoglutarate aminotransferase, EC 2.6.1.57, 2.6.1.78
   Oxaloacetate + Pretyrosine <=> L-Aspartate + Prephenate  (cytosol)
   Genes: 1423766_._4_._peg_._2620

11. Phosphoenolpyruvate:D-erythrose-4-phosphate C-(1-carboxyvinyl)transferase (phosphate hydrolysing, 2-carboxy-2-oxoethyl-forming), EC 2.5.1.54, 4.1.2.15
   H2O + Phosphoenolpyruvate + D-Erythrose4-phosphate => Phosphate + DAHP  (cytosol)
   Genes: 1423766_._4_._peg_._2136

12. 2-Dehydro-3-deoxy-D-arabino-heptonate 7-phosphate phosphate-lyase (cyclyzing), EC 4.2.3.4
   DAHP => Phosphate + 5-Dehydroquinate  (cytosol)
   Genes: 1423766_._4_._peg_._2135

13. 3-Dehydroquinate hydro-lyase, EC 4.2.1.10
   5-Dehydroquinate => H2O + 3-Dehydroshikimate  (cytosol)
   Genes: 1423766_._4_._peg_._2662